NAD biosynthesis in Pelobacter propionicus DSM 2379

Genome GCF_000015045.1 (Thermodesulfobacteriota); 6 of 9 orthologous groups present.

- NadB, Aspartate oxidase (COG0029; EC 1.4.3.16): PPRO_RS08655 (WP_011735625.1, 531 aa)
- NadA, Quinolinate synthase (COG0379; EC 2.5.1.72): PPRO_RS17775 (WP_011737378.1, 304 aa)
- NadC, Nicotinate-nucleotide pyrophosphorylase (COG0157; EC 2.4.2.19): PPRO_RS03185 (WP_011734597.1, 275 aa)
- NadD, Nicotinate mononucleotide adenylyltransferase (COG1057; EC 2.7.7.18): PPRO_RS17975 (WP_041532990.1, 216 aa)
- NadE, NAD+ synthase (COG0171; EC 6.3.1.5): PPRO_RS10750 (WP_011736033.1, 689 aa), PPRO_RS14220 (WP_011736701.1, 332 aa)
- PncC, Nicotinamide mononucleotide deamidase (COG1546; EC 3.5.1.42): PPRO_RS03055 (WP_011734571.1, 417 aa)
Not found in this genome: PncB (COG1488), NadR (COG1056), NadR3 (COG3172)
